L-tryptophan degradation via kynurenine pathway in Nomascus leucogenys

Class: Amino-acid degradation. Proteins placed by automatic annotation (unreviewed entries).

Sub-pathway: L-kynurenine from L-tryptophan
Step 1 of 2: tryptophan 2,3-dioxygenase (EC 1.13.11.11). Genes: TDO2 (G1R355)
  L-tryptophan + O2 = N-formyl-L-kynurenine [RHEA:24536]
